Organism: Vulpes vulpes. Proteins placed by automatic annotation (unreviewed entries).

Sub-pathway: UDP-alpha-D-glucuronate from UDP-alpha-D-glucose
Step 1 of 1: UDP-glucose 6-dehydrogenase (EC 1.1.1.22). Genes: UGDH (A0A3Q7TEC1)
  UDP-alpha-D-glucose + 2 NAD(+) + H2O = UDP-alpha-D-glucuronate + 2 NADH + 3 H(+) [RHEA:23596]

Pathway: UDP-alpha-D-glucuronate biosynthesis (nucleotide-sugar biosynthesis) in Vulpes vulpes.
